Sec pathway in Megamonas hypermegale NCTC10570

Genome GCF_900187035.1 (Negativicutes); 7 of 9 orthologous groups present.

- SecA, Preprotein translocase subunit SecA (COG0653): CKV65_RS03275 (WP_027889707.1, 837 aa)
- SecE, Preprotein translocase subunit SecE (COG0690): CKV65_RS07390 (WP_027889340.1, 72 aa)
- SecG, Protein translocase subunit SecG (COG1314): CKV65_RS02930 (WP_081654882.1, 76 aa)
- SecY, Preprotein translocase subunit SecY (COG0201): CKV65_RS07230 (WP_027889369.1, 418 aa)
- Srp, Signal recognition particle GTPase Srp/Ffh (COG0541): CKV65_RS03205 (WP_027889694.1, 456 aa)
- FtsY, Signal recognition particle GTPase FtsY (COG0552): CKV65_RS03755 (WP_027889594.1, 308 aa)
- YidC, Membrane protein insertase Oxa1/YidC/SpoIIIJ (COG0706): CKV65_RS09375 (WP_027889069.1, 225 aa)
Not found in this genome: SecB (COG1952), Oxa1 (COG1422)
